Organism: Legionella donaldsonii. Proteins placed by automatic annotation (unreviewed entries).

Sub-pathway: AMP from IMP
Step 1 of 2: adenylosuccinate synthase (EC 6.3.4.4). Genes: purA (NCTC13292_02422, A0A378J7W9)
  IMP + L-aspartate + GTP = N(6)-(1,2-dicarboxyethyl)-AMP + GDP + phosphate + 2 H(+) [RHEA:15753]
Step 2 of 2: adenylosuccinate lyase (EC 4.3.2.2). Genes: purB (NCTC13292_02108, A0A378J6C8)
  (2S)-2-[5-amino-1-(5-phospho-beta-D-ribosyl)imidazole-4-carboxamido]succinate = 5-amino-1-(5-phospho-beta-D-ribosyl)imidazole-4-carboxamide + fumarate [RHEA:23920]
  N(6)-(1,2-dicarboxyethyl)-AMP = fumarate + AMP [RHEA:16853]

Pathway: AMP biosynthesis via de novo pathway (purine metabolism) in Legionella donaldsonii.
